Pathway: Cyanoamino acid metabolism - Sporosarcina thermotolerans
KEGG pathway stho00460
Organism: Sporosarcina thermotolerans (Prokaryotes > Bacteria > Bacilli > Sporosarcina)
The steps and any description are KEGG's general ones. This genome's genes are matched to them by orthology.
Only part of this genome's gene assignments is listed here.
Class: Metabolism > Metabolism of other amino acids

## Reactions
  3-Cyano-L-alanine => gamma-Glutamyl-beta-cyanoalanine. 3-Cyano-L-alanine + L-Glutamate <=> gamma-Glutamyl-beta-cyanoalanine + H2O (R03970, EC 2.3.2.2). Catalysed by gamma-glutamyltranspeptidase / glutathione hydrolase: QNH10_17855.
  3-Aminopropiononitrile => gamma-Glutamyl-beta-aminopropiononitrile. 3-Aminopropiononitrile + L-Glutamate <=> gamma-Glutamyl-beta-aminopropiononitrile + H2O (R03971, EC 2.3.2.2). Catalysed by gamma-glutamyltranspeptidase / glutathione hydrolase: QNH10_17855.
  Dhurrin => (S)-4-Hydroxymandelonitrile. Dhurrin + H2O <=> (S)-4-Hydroxymandelonitrile + beta-D-Glucose (R10035, EC 3.2.1.21). Catalysed by beta-glucosidase: QNH10_19185.
  Glycine <=> L-Serine. 5,10-Methylenetetrahydrofolate + Glycine + H2O <=> Tetrahydrofolate + L-Serine (R00945, EC 2.1.2.1). Catalysed by glycine hydroxymethyltransferase: glyA (QNH10_00255).
  Prunasin => Mandelonitrile. Prunasin + H2O <=> Mandelonitrile + D-Glucose (R02558, EC 3.2.1.21). Catalysed by beta-glucosidase: QNH10_19185.
  Amygdalin => Prunasin. Prunasin + D-Glucose <=> Amygdalin + H2O (R02985, EC 3.2.1.21). Catalysed by beta-glucosidase: QNH10_19185.
  Lotaustralin => (2R)-2-Hydroxy-2-methylbutanenitrile. Lotaustralin + H2O <=> (2R)-2-Hydroxy-2-methylbutanenitrile + beta-D-Glucose (R10039, EC 3.2.1.21). Catalysed by beta-glucosidase: QNH10_19185.
  Linamarin => Acetone cyanohydrin. Linamarin + H2O <=> Acetone cyanohydrin + beta-D-Glucose (R10040, EC 3.2.1.21). Catalysed by beta-glucosidase: QNH10_19185.
